salicortin biosynthesis in Minicystis rosea
Subsystem of Minicystis-rosea (paromita98/RECONSTRUCTION-OF-GENOME-SCALE-METABOLIC-MODEL), a genome-scale metabolic model of Minicystis rosea. It holds 8 reactions and 2 genes.

reaction | equation | compartment | EC | gene rule | PMID
Aromatic alcohol:NAD+ oxidoreductase | NAD + Phenylcarbinol ⇌ H+ + NADH + Benzaldehyde | cytosol | 1.1.1.90 | NZ_CP016211_1_13302385_13303479 | -
cyclohexanol:NAD+ oxidoreductase | H+ + NADH + Cyclohexanone ⇌ NAD + Hexalin | cytosol | 1.1.1.90 | NZ_CP016211_1_13302385_13303479 | -
Phenylethylalcohol:NAD+ oxidoreductase | NAD + 2-phenylethanol ⇌ H+ + NADH + alpha-Tolualdehyde | cytosol | 1.1.1.90 | NZ_CP016211_1_3667514_3666414 | -
4-Hydroxyphenylethanol:NAD+ oxidoreductase | NAD + Tyrosol ⇌ H+ + NADH + 4-Hydroxyphenylacetaldehyde | cytosol | 1.1.1.90 | NZ_CP016211_1_3667514_3666414 | -
p-Cumic alcohol:NAD+ oxidoreductase | NAD + p-Cumic alcohol ⇌ H+ + NADH + Cuminaldehyde | cytosol | 1.1.1.90 | NZ_CP016211_1_13302385_13303479 | -
4-Methylbenzyl alcohol:NAD+ oxidoreductase | NAD + 4-Tolylcarbinol ⇌ H+ + NADH + p-Tolualdehyde | cytosol | 1.1.1.90 | NZ_CP016211_1_13302385_13303479 | -
Benzyl alcohol dehydrogenase | NAD + 3-methylbenzylalcohol ⇌ H+ + NADH + m-Tolualdehyde | cytosol | 1.1.1.90 | NZ_CP016211_1_13302385_13303479 | -
rxn03650 | NAD + 2-Methylbenzyl alcohol ⇌ H+ + NADH + o-Tolualdehyde | cytosol | 1.1.1.90 | NZ_CP016211_1_13302385_13303479 | -

Genes: NZ_CP016211_1_13302385_13303479, NZ_CP016211_1_3667514_3666414